# Thiamine metabolism - Cyclonatronum proteinivorum
KEGG pathway cprv00730
Organism: Cyclonatronum proteinivorum (Prokaryotes > Bacteria > Balneolota > Cyclonatronum)
The steps and any description are KEGG's general ones. This genome's genes are matched to them by orthology.
Class: Metabolism > Metabolism of cofactors and vitamins

[Reactions]
- Thiamin monophosphate => Thiamin diphosphate. ATP + Thiamin monophosphate <=> ADP + Thiamin diphosphate (R00617, EC 2.7.4.16). Catalysed by thiamine-monophosphate kinase: CYPRO_2667.
- Thiamin monophosphate => Thiamine. Thiamin monophosphate + H2O <=> Thiamine + Orthophosphate (R02135, EC 3.1.3.1, 3.1.3.100). Catalysed by alkaline phosphatase: CYPRO_1401; ribosome biogenesis GTPase / thiamine phosphate phosphatase: CYPRO_2060.
- Thiamine => Thiamin diphosphate. ATP + Thiamine <=> AMP + Thiamin diphosphate (R00619, EC 2.7.6.2). Catalysed by thiamine pyrophosphokinase: CYPRO_0059.
- Thiamin diphosphate => Thiamin monophosphate. Thiamin diphosphate + H2O <=> Thiamin monophosphate + Orthophosphate (R00615, EC 3.6.1.-). Catalysed by ribosome biogenesis GTPase / thiamine phosphate phosphatase: CYPRO_2060.
- Thiamin diphosphate => Thiamin triphosphate. Thiamin diphosphate + ADP <=> Thiamin triphosphate + AMP (R11319, EC 2.7.4.3). Catalysed by adenylate kinase: CYPRO_0520.
- D-Glyceraldehyde 3-phosphate + Pyruvate => 1-Deoxy-D-xylulose 5-phosphate. Pyruvate + D-Glyceraldehyde 3-phosphate <=> 1-Deoxy-D-xylulose 5-phosphate + CO2 (R05636, EC 2.2.1.7). Catalysed by 1-deoxy-D-xylulose-5-phosphate synthase: CYPRO_0108.
- [Enzyme]-cysteine + L-Cysteine => [Enzyme]-S-sulfanylcysteine. [Enzyme]-cysteine + L-Cysteine <=> [Enzyme]-S-sulfanylcysteine + L-Alanine (R07460, EC 2.8.1.7). Catalysed by cysteine desulfurase: CYPRO_2567.
